Path2Models BMID000000141254: Lipoic acid metabolism
Organism: Gallus gallus
5 reactions and 3 genes.
The model assigns no subsystems; reactions are grouped by the KEGG pathway of their KEGG reaction, so a group may be only a fragment of its pathway. Arrows are two-way because the pipeline did not curate directions.

1. protein N6-(octanoyl)lysine:sulfur sulfurtransferase, EC 2.8.1.8
   2 5'-deoxyadenosine + 2 L-methionine zwitterion + a [lipoyl-carrier protein] N6-lipoyl-L-lysine <=> 2 S-adenosyl-L-methionine + Protein N6-(octanoyl)lysine + 2 a sulfur acceptor  (intracellular)
   Genes: LIAS

2. octanoyl-[acp]:protein N6-octanoyltransferase, EC 2.3.1.181
   apoprotein + octanoyl-[acyl-carrier protein] <=> Protein N6-(octanoyl)lysine + holo-[acyl-carrier protein]  (intracellular)
   Genes: 100858218

3. lipoyl-[acp]:protein N6-lipoyltransferase, EC 2.3.1.181
   holo-[acyl-carrier protein] + a [lipoyl-carrier protein] N6-lipoyl-L-lysine <=> Lipoyl-[acp] + apoprotein  (intracellular)
   Genes: 100858218

4. octanoyl-[acp]:sulfur sulfurtransferase, EC 2.8.1.8
   2 5'-deoxyadenosine + 2 L-methionine zwitterion + Lipoyl-[acp] <=> 2 S-adenosyl-L-methionine + 2 a sulfur acceptor + octanoyl-[acyl-carrier protein]  (intracellular)
   Genes: LIAS

5. R07771, EC 2.7.7.63
   AMP + a [lipoyl-carrier protein] N6-lipoyl-L-lysine <=> lipoyl-AMP(1-) + apoprotein  (intracellular)
   Genes: LIPT1